Organism: Malassezia globosa CBS 7966. Proteins placed by automatic annotation (unreviewed entries).

Sub-pathway: 7,8-dihydrofolate from 2-amino-4-hydroxy-6-hydroxymethyl-7,8-dihydropteridine diphosphate and 4-aminobenzoate
Step 1 of 2: dihydropteroate synthase (EC 2.5.1.15); 2-amino-4-hydroxy-6-hydroxymethyldihydropteridine diphosphokinase (EC 2.7.6.3); dihydroneopterin aldolase (EC 4.1.2.25). Genes: MGL_1723 (A8PYT9)
  (7,8-dihydropterin-6-yl)methyl diphosphate + 4-aminobenzoate = 7,8-dihydropteroate + diphosphate [RHEA:19949]
  6-hydroxymethyl-7,8-dihydropterin + ATP = (7,8-dihydropterin-6-yl)methyl diphosphate + AMP + H(+) [RHEA:11412]
  7,8-dihydroneopterin = 6-hydroxymethyl-7,8-dihydropterin + glycolaldehyde [RHEA:10540]

Not placed at a step:
Other members. Genes: MGL_3313 (A8Q785)

Pathway: tetrahydrofolate biosynthesis (cofactor biosynthesis) in Malassezia globosa CBS 7966.
